# Ribosome - Kluyvera genomosp. 3
KEGG pathway kgn03010
Organism: Kluyvera genomosp. 3 (Prokaryotes > Bacteria > Enterobacteria > Kluyvera)
Genes are placed on KEGG's reference pathway by orthology. The organism may not use every step.
Only part of this genome's gene assignments is listed here.
Class: Genetic Information Processing > Translation

Genes:
- rplJ (GY169_22260): large subunit ribosomal protein L10 [K02864]
- rplK (GY169_22270): large subunit ribosomal protein L11 [K02867]
- rplN (GY169_02495): large subunit ribosomal protein L14 [K02874]
- rplO (GY169_02540): large subunit ribosomal protein L15 [K02876]
- rplP (GY169_02480): large subunit ribosomal protein L16 [K02878]
- rplR (GY169_02525): large subunit ribosomal protein L18 [K02881]
- rplT (GY169_10735): large subunit ribosomal protein L20 [K02887]
- rplU (GY169_03040): large subunit ribosomal protein L21 [K02888]
- rplV (GY169_02470): large subunit ribosomal protein L22 [K02890]
- rplW (GY169_02455): large subunit ribosomal protein L23 [K02892]
- rplX (GY169_02500): large subunit ribosomal protein L24 [K02895]
- rplY (GY169_07740): large subunit ribosomal protein L25 [K02897]
- rpmA (GY169_03045): large subunit ribosomal protein L27 [K02899]
- rpmB (GY169_01115): large subunit ribosomal protein L28 [K02902]
- rpmC (GY169_02485): large subunit ribosomal protein L29 [K02904]
- rplC (GY169_02445): large subunit ribosomal protein L3 [K02906]
- rpmD (GY169_02535): large subunit ribosomal protein L30 [K02907]
- rpmG (GY169_01120): large subunit ribosomal protein L33 [K02913]
- rpmH (GY169_00250): large subunit ribosomal protein L34 [K02914]
- rpmI (GY169_10730): large subunit ribosomal protein L35 [K02916]
- rpmJ (GY169_02550): large subunit ribosomal protein L36 [K02919]
- rpmJ (GY169_17710): large subunit ribosomal protein L36 [K02919]
- rplE (GY169_02505): large subunit ribosomal protein L5 [K02931]
- rplF (GY169_02520): 50S ribosomal protein L6 [K02933]
- rplL (GY169_22255): large subunit ribosomal protein L7/L12 [K02935]
- rplI (GY169_21210): large subunit ribosomal protein L9 [K02939]
- rpsA (GY169_15690): small subunit ribosomal protein S1 [K02945]
- rpsK (GY169_02560): small subunit ribosomal protein S11 [K02948]
- rpsL (GY169_02390): small subunit ribosomal protein S12 [K02950]
- rpsM (GY169_02555): small subunit ribosomal protein S13 [K02952]
- rpsN (GY169_02510): small subunit ribosomal protein S14 [K02954]
- rpsP (GY169_05615): small subunit ribosomal protein S16 [K02959]
- rpsQ (GY169_02490): small subunit ribosomal protein S17 [K02961]
- rpsR (GY169_21215): small subunit ribosomal protein S18 [K02963]
- rpsS (GY169_02465): small subunit ribosomal protein S19 [K02965]
- rpsB (GY169_19145): small subunit ribosomal protein S2 [K02967]
- rpsU (GY169_03550): small subunit ribosomal protein S21 [K02970]
- rpsC (GY169_02475): small subunit ribosomal protein S3 [K02982]
- rpsD (GY169_02565): small subunit ribosomal protein S4 [K02986]
- rpsE (GY169_02530): small subunit ribosomal protein S5 [K02988]
- rpsF (GY169_21225): small subunit ribosomal protein S6 [K02990]
- rpsG (GY169_02395): small subunit ribosomal protein S7 [K02992]
- rpsH (GY169_02515): small subunit ribosomal protein S8 [K02994]
- rpsI (GY169_02885): small subunit ribosomal protein S9 [K02996]
